One subsystem of AGORA2 Subdoligranulum variabile DSM 15176, a genome-scale metabolic model of Subdoligranulum variabile DSM 15176, version 2.01: 39 reactions and 44 genes.

1. Adenylate Kinase, EC 2.7.4.3
   AMP + ATP ⇌ 2 ADP  (cytosol)
   Genes: 411471.5.peg.1483 or 411471.5.peg.4536

2. adenylate kinase (dTTP)
   AMP + dTTP ⇌ ADP + dTDP  (cytosol)
   Genes: 411471.5.peg.1483 or 411471.5.peg.4536

3. Adentylate Kinase (GTP), EC 2.7.4.10, 2.7.4.4
   AMP + GTP ⇌ ADP + GDP  (cytosol)
   Genes: 411471.5.peg.1483 or 411471.5.peg.4536

4. ADPribose Diphosphatase, EC 3.6.1.13
   ADPribose + H2O → AMP + 2 H+ + alpha-D-Ribose 5-phosphate  (cytosol)
   Genes: 411471.5.peg.5681 or 411471.5.peg.95

5. Adenylosuccinate Synthase, EC 6.3.4.4
   L-aspartate + GTP + IMP → N6-(1,2-Dicarboxyethyl)-AMP + GDP + 2 H+ + phosphate  (cytosol)
   Genes: 411471.5.peg.1086 or 411471.5.peg.4259

6. 3, 5-Bisphosphate Nucleotidase, EC 3.1.3.7, 3.1.3.97
   H2O + adenosine 3,5-bismonophosphate(4-) → AMP + phosphate  (cytosol)

7. CTP Synthase (NH3), EC 6.3.4.2
   ATP + Ammonium + UTP → ADP + CTP + 2 H+ + phosphate  (cytosol)
   Genes: 411471.5.peg.5068 or 411471.5.peg.944

8. adenylate kinase (CTP)
   AMP + CTP ⇌ ADP + CDP  (cytosol)
   Genes: 411471.5.peg.1483 or 411471.5.peg.4536

9. Cytidylate Kinase (CMP), EC 2.7.4.14, 2.7.4.25
   ATP + CMP ⇌ ADP + CDP  (cytosol)
   Genes: 411471.5.peg.1743 or 411471.5.peg.2232 or 411471.5.peg.2757 or (411471.5.peg.2969 and 411471.5.peg.5187) or 411471.5.peg.4800

10. ribonucleoside-triphosphate reductase (CTP), EC 1.17.4.2
   CTP + Reduced thioredoxin → dCTP + H2O + Oxidized thioredoxin  (cytosol)
   Genes: 411471.5.peg.4996 or 411471.5.peg.883

11. adenylate kinase (dCTP)
   AMP + dCTP ⇌ ADP + dCDP  (cytosol)
   Genes: 411471.5.peg.1483 or 411471.5.peg.4536

12. Cytidylate Kinase (dCMP), EC 2.7.4.13, 2.7.4.14, 2.7.4.25
   ATP + dCMP ⇌ ADP + dCDP  (cytosol)
   Genes: 411471.5.peg.1743 or 411471.5.peg.2232 or 411471.5.peg.2757 or (411471.5.peg.2969 and 411471.5.peg.5187) or 411471.5.peg.4800

13. ATPcytidine 5-Phosphotransferase, EC 2.7.1.213, 2.7.1.48
   ATP + Cytidine → ADP + CMP + H+  (cytosol)
   Genes: 411471.5.peg.2863 or 411471.5.peg.348 or 411471.5.peg.3898 or 411471.5.peg.4080 or 411471.5.peg.533 or 411471.5.peg.5491

14. cytidine kinase (GTP), EC 2.7.1.213, 2.7.1.48
   Cytidine + GTP → CMP + GDP + H+  (cytosol)
   Genes: 411471.5.peg.2863 or 411471.5.peg.348 or 411471.5.peg.3898 or 411471.5.peg.4080 or 411471.5.peg.533 or 411471.5.peg.5491

15. ITPcytidine 5-phosphotransferase, EC 2.7.4.14
   Cytidine + ITP(3-) → CMP + H+ + IDP(3-)  (cytosol)
   Genes: 411471.5.peg.1743 or 411471.5.peg.2232 or 411471.5.peg.2757 or (411471.5.peg.2969 and 411471.5.peg.5187) or 411471.5.peg.4800

16. UTPcytidine 5-phosphotransferase, EC 2.7.1.48
   Cytidine + UTP → CMP + H+ + UDP  (cytosol)
   Genes: 411471.5.peg.2863 or 411471.5.peg.348 or 411471.5.peg.3898 or 411471.5.peg.4080 or 411471.5.peg.533 or 411471.5.peg.5491

17. Deoxyguanylate Kinase (dGMP:ATP), EC 2.7.4.12, 2.7.4.13, 2.7.4.8
   ATP + dGMP ⇌ ADP + dGDP  (cytosol)
   Genes: 411471.5.peg.1183 or 411471.5.peg.4137

18. adenylate kinase (dGTP)
   AMP + dGTP ⇌ ADP + dGDP  (cytosol)
   Genes: 411471.5.peg.1483 or 411471.5.peg.4536

19. Deoxyuridine Kinase (ATP:Deoxyuridine), EC 2.7.1.145, 2.7.1.21
   ATP + Deoxyuridine → ADP + dUMP + H+  (cytosol)
   Genes: 411471.5.peg.1026 or 411471.5.peg.4199

20. ATP:dUMP Phosphotransferase, EC 3.2.1.18
   ATP + dUMP ⇌ ADP + dUDP  (cytosol)
   Genes: 411471.5.peg.3923 or 411471.5.peg.508

21. adenylate kinase (dUTP)
   AMP + dUTP ⇌ ADP + dUDP  (cytosol)
   Genes: 411471.5.peg.1483 or 411471.5.peg.4536

22. Deoxyuridine Phosphorylase, EC 2.4.2.1, 2.4.2.2, 2.4.2.3, 2.4.2.4
   Deoxyuridine + phosphate ⇌ 2-Deoxy-D-ribose 1-phosphate + uracil  (cytosol)
   Genes: 411471.5.peg.1039 or 411471.5.peg.1047 or 411471.5.peg.3930 or 411471.5.peg.4212 or 411471.5.peg.4220 or 411471.5.peg.501

23. IMP Dehydrogenase, EC 1.1.1.205
   H2O + IMP + NAD+ → H+ + NADH + Xanthosine 5-phosphate  (cytosol)
   Genes: 411471.5.peg.3939 or 411471.5.peg.3999 or 411471.5.peg.427 or 411471.5.peg.487

24. GMP Synthase, EC 6.3.5.2
   ATP + L-glutamine + H2O + Xanthosine 5-phosphate → AMP + L-glutamate + GMP + 2 H+ + Diphosphate  (cytosol)
   Genes: 411471.5.peg.3850 or 411471.5.peg.581

25. Guanylate Kinase (GMP:ATP), EC 2.7.4.8
   ATP + GMP ⇌ ADP + GDP  (cytosol)
   Genes: 411471.5.peg.1183 or 411471.5.peg.4137

26. guanylate kinase (GMPdATP), EC 2.7.4.8
   dATP + GMP ⇌ dADP + GDP  (cytosol)
   Genes: 411471.5.peg.1183 or 411471.5.peg.4137

27. adenylate kinase (dATP)
   AMP + dATP ⇌ ADP + dADP  (cytosol)
   Genes: 411471.5.peg.1483 or 411471.5.peg.4536

28. ATP:AMP Phosphotransferase Ec:2.7.4.11
   ATP + dAMP(2-) ⇌ ADP + dADP  (cytosol)
   Genes: 411471.5.peg.1483 or 411471.5.peg.4536

29. Purine-Nucleoside Phosphorylase (Adenosine), EC 2.4.2.1
   Adenosine + phosphate ⇌ Adenine + alpha-D-Ribose 1-phosphate  (cytosol)
   Genes: 411471.5.peg.1047 or 411471.5.peg.3930 or 411471.5.peg.4220 or 411471.5.peg.501

30. Purine-Nucleoside Phosphorylase (Xanthosine), EC 2.4.2.-, 2.4.2.1
   phosphate + xanthosine ⇌ alpha-D-Ribose 1-phosphate + Xanthine  (cytosol)
   Genes: 411471.5.peg.1047 or 411471.5.peg.3930 or 411471.5.peg.4220 or 411471.5.peg.501

31. ribonucleoside-triphosphate reductase (ATP), EC 1.17.4.2
   ATP + Reduced thioredoxin → dATP + H2O + Oxidized thioredoxin  (cytosol)
   Genes: 411471.5.peg.4996 or 411471.5.peg.883

32. ribonucleoside-triphosphate reductase (GTP), EC 1.17.4.2
   GTP + Reduced thioredoxin → dGTP + H2O + Oxidized thioredoxin  (cytosol)
   Genes: 411471.5.peg.4996 or 411471.5.peg.883

33. Nucleoside triphosphate tripolyhydrolase, EC 3.1.5.1
   dGTP + H2O → Deoxyguanosine + triphosphate(5-)  (cytosol)
   Genes: 411471.5.peg.3863 or 411471.5.peg.568

34. adenylate kinase (Inorganic triphosphate), EC 2.7.4.3
   AMP + triphosphate(5-) ⇌ ADP + Diphosphate  (cytosol)
   Genes: 411471.5.peg.1483 or 411471.5.peg.4536

35. ribonucleoside-triphosphate reductase (UTP), EC 1.17.4.2
   Reduced thioredoxin + UTP → dUTP + H2O + Oxidized thioredoxin  (cytosol)
   Genes: 411471.5.peg.4996 or 411471.5.peg.883

36. Thymidine Kinase (ATP:Thymidine), EC 2.7.1.145, 2.7.1.21
   ATP + Thymidine → ADP + dTMP + H+  (cytosol)
   Genes: 411471.5.peg.1026 or 411471.5.peg.4199

37. DTMP Kinase, EC 2.7.4.12, 2.7.4.13, 2.7.4.9
   ATP + dTMP → ADP + dTDP  (cytosol)
   Genes: 411471.5.peg.3826 or 411471.5.peg.603

38. UMP Kinase, EC 2.7.4.14, 2.7.4.22, 2.7.4.4
   ATP + UMP ⇌ ADP + UDP  (cytosol)
   Genes: 411471.5.peg.3923 or 411471.5.peg.508

39. Uridine triphosphate:AMP phosphotransferase, EC 2.7.4.10
   AMP + UTP ⇌ ADP + UDP  (cytosol)
   Genes: 411471.5.peg.1483 or 411471.5.peg.4536

Genes: 411471.5.peg.1483, 411471.5.peg.4536, 411471.5.peg.5681, 411471.5.peg.95, 411471.5.peg.1086, 411471.5.peg.4259, 411471.5.peg.5068, 411471.5.peg.944, 411471.5.peg.2863, 411471.5.peg.348, 411471.5.peg.3898, 411471.5.peg.4080, 411471.5.peg.533, 411471.5.peg.5491, 411471.5.peg.1743, 411471.5.peg.2232, 411471.5.peg.2757, 411471.5.peg.2969, 411471.5.peg.5187, 411471.5.peg.4800, 411471.5.peg.1183, 411471.5.peg.4137, 411471.5.peg.3826, 411471.5.peg.603, 411471.5.peg.1026, 411471.5.peg.4199, 411471.5.peg.1039, 411471.5.peg.1047, 411471.5.peg.3930, 411471.5.peg.4212, 411471.5.peg.4220, 411471.5.peg.501, 411471.5.peg.3850, 411471.5.peg.581, 411471.5.peg.3939, 411471.5.peg.3999, 411471.5.peg.427, 411471.5.peg.487, 411471.5.peg.3863, 411471.5.peg.568, 411471.5.peg.4996, 411471.5.peg.883, 411471.5.peg.3923, 411471.5.peg.508

Subsystem: Nucleotide interconversion